A KEGG organism pathway
Organism: Roseovarius pelagicus (Prokaryotes > Bacteria > Alphaproteobacteria > Roseovarius)
The steps and any description are KEGG's general ones. This genome's genes are matched to them by orthology.

Reaction sequence 1:
1) D-Fructose 6-phosphate => D-Glucosamine 6-phosphate. L-Glutamine + D-Fructose 6-phosphate <=> L-Glutamate + D-Glucosamine 6-phosphate (R00768, EC 2.6.1.16). Catalysed by glutamine---fructose-6-phosphate transaminase (isomerizing): glmS (N7U68_04905).
2) D-Glucosamine 6-phosphate <=> alpha-D-Glucosamine 1-phosphate. alpha-D-Glucosamine 1-phosphate <=> D-Glucosamine 6-phosphate (R02060, EC 5.4.2.10). Catalysed by phosphoglucosamine mutase: glmM (N7U68_12830).
3) alpha-D-Glucosamine 1-phosphate => N-Acetyl-alpha-D-glucosamine 1-phosphate. Acetyl-CoA + alpha-D-Glucosamine 1-phosphate <=> CoA + N-Acetyl-alpha-D-glucosamine 1-phosphate (R05332, EC 2.3.1.157). Catalysed by bifunctional UDP-N-acetylglucosamine pyrophosphorylase / glucosamine-1-phosphate N-acetyltransferase: glmU (N7U68_04900).
4) N-Acetyl-alpha-D-glucosamine 1-phosphate => UDP-N-acetyl-alpha-D-glucosamine. UTP + N-Acetyl-alpha-D-glucosamine 1-phosphate <=> Diphosphate + UDP-N-acetyl-alpha-D-glucosamine (R00416, EC 2.7.7.23). Catalysed by bifunctional UDP-N-acetylglucosamine pyrophosphorylase / glucosamine-1-phosphate N-acetyltransferase: glmU.
5) UDP-N-acetyl-alpha-D-glucosamine => UDP-N-acetyl-3-(1-carboxyvinyl)-D-glucosamine. Phosphoenolpyruvate + UDP-N-acetyl-alpha-D-glucosamine <=> UDP-N-acetyl-3-(1-carboxyvinyl)-D-glucosamine + Orthophosphate (R00660, EC 2.5.1.7). Catalysed by UDP-N-acetylglucosamine 1-carboxyvinyltransferase: murA (N7U68_16060).
6) UDP-N-acetyl-3-(1-carboxyvinyl)-D-glucosamine => UDP-N-acetylmuramate. UDP-N-acetylmuramate + NAD+ <=> UDP-N-acetyl-3-(1-carboxyvinyl)-D-glucosamine + NADH + H+ (R03191, EC 1.3.1.98). Catalysed by UDP-N-acetylmuramate dehydrogenase: murB (N7U68_06055). Alternatively: UDP-N-acetylmuramate + NADP+ <=> UDP-N-acetyl-3-(1-carboxyvinyl)-D-glucosamine + NADPH + H+ (R03192, EC 1.3.1.98). Catalysed by UDP-N-acetylmuramate dehydrogenase: murB.

Reaction sequence 2:
1) alpha-D-Glucose => alpha-D-Glucose 6-phosphate. ATP + alpha-D-Glucose <=> ADP + alpha-D-Glucose 6-phosphate (R01786, EC 2.7.1.2). Catalysed by glucokinase: N7U68_08715.
2) alpha-D-Glucose 6-phosphate <=> D-Glucose 1-phosphate. D-Glucose 1-phosphate <=> alpha-D-Glucose 6-phosphate (R00959, EC 5.4.2.2). Catalysed by phosphomannomutase / phosphoglucomutase: N7U68_10355.
3) D-Glucose 1-phosphate <=> UDP-glucose. UTP + D-Glucose 1-phosphate <=> Diphosphate + UDP-glucose (R00289, EC 2.7.7.9). Catalysed by UTP--glucose-1-phosphate uridylyltransferase: galU (N7U68_12810).

Reaction sequence 3:
1) D-Fructose 6-phosphate <=> D-Mannose 6-phosphate. D-Mannose 6-phosphate <=> D-Fructose 6-phosphate (R00772, EC 5.3.1.8). Catalysed by mannose-1-phosphate guanylyltransferase / mannose-6-phosphate isomerase: N7U68_06370.
2) D-Mannose 6-phosphate <=> D-Mannose 1-phosphate (R01818, EC 5.4.2.8). Catalysed by phosphomannomutase / phosphoglucomutase: N7U68_10355.
3) D-Mannose 1-phosphate <=> GDP-mannose. GTP + D-Mannose 1-phosphate <=> Diphosphate + GDP-mannose (R00885, EC 2.7.7.13). Catalysed by mannose-1-phosphate guanylyltransferase / mannose-6-phosphate isomerase: N7U68_06370.

Reaction sequence 4:
1) UDP-glucose => UDP-glucuronate. UDP-glucose + H2O + 2 NAD+ <=> UDP-glucuronate + 2 NADH + 2 H+ (R00286, EC 1.1.1.22). Catalysed by UDPglucose 6-dehydrogenase: N7U68_17380.
2) UDP-glucuronate <=> UDP-D-galacturonate (R01385, EC 5.1.3.6). Catalysed by UDP-glucuronate 4-epimerase: N7U68_17395.

Reaction sequence 5 (genes listed for only part of it):
1) 1,6-Anhydro-N-acetyl-beta-muramate => N-Acetylmuramic acid 6-phosphate. ATP + 1,6-Anhydro-N-acetyl-beta-muramate + H2O <=> ADP + N-Acetylmuramic acid 6-phosphate (R12755, EC 2.7.1.170). Catalysed by anhydro-N-acetylmuramic acid kinase: N7U68_01740.
2) N-Acetylmuramic acid 6-phosphate => N-Acetylmuramate. Reaction R11785. No gene is listed for this step.
3) N-Acetylmuramate => N-Acetylmuramic acid alpha-1-phosphate. N-Acetylmuramate + ATP <=> N-Acetylmuramic acid alpha-1-phosphate + ADP (R11024, EC 2.7.1.221). Catalysed by N-acetylmuramate 1-kinase: N7U68_12080.
4) N-Acetylmuramic acid alpha-1-phosphate => UDP-N-acetylmuramate. N-Acetylmuramic acid alpha-1-phosphate + UTP <=> UDP-N-acetylmuramate + Diphosphate (R11025, EC 2.7.7.99). Catalysed by N-acetyl-alpha-D-muramate 1-phosphate uridylyltransferase: N7U68_12085.

Further reactions:
* UDP-glucose <=> UDP-alpha-D-galactose (R00291, EC 5.1.3.2). Catalysed by UDP-glucose 4-epimerase: galE (N7U68_12805).
* N-Acetyl-D-glucosamine => N-Acetyl-alpha-D-glucosamine 1-phosphate. N-Acetyl-D-glucosamine + ATP <=> N-Acetyl-alpha-D-glucosamine 1-phosphate + ADP (R08968, EC 2.7.1.162, 2.7.1.-). Catalysed by N-acetylmuramate 1-kinase: N7U68_12080.
* Chitobiose => N-Acetyl-D-glucosamine. Chitobiose + H2O <=> 2 N-Acetyl-D-glucosamine (R00022, EC 3.2.1.52). Catalysed by beta-N-acetylhexosaminidase: nagZ (N7U68_01400).
* alpha-D-Glucose 6-phosphate <=> beta-D-Fructose 6-phosphate (R02740, EC 5.3.1.9). Catalysed by glucose-6-phosphate isomerase: pgi (N7U68_01325).
* alpha-D-Glucose 6-phosphate <=> D-Fructose 6-phosphate (R13199, EC 5.3.1.9). Catalysed by glucose-6-phosphate isomerase: pgi.
* D-Glucose 1-phosphate <=> CDP-glucose. CTP + D-Glucose 1-phosphate <=> Diphosphate + CDP-glucose (R00956, EC 2.7.7.33). Catalysed by glucose-1-phosphate cytidylyltransferase: rfbF (N7U68_17335).
* D-Mannose => D-Mannose 6-phosphate. Protein N(pi)-phospho-L-histidine + D-Mannose <=> Protein histidine + D-Mannose 6-phosphate (R02630, EC 2.7.1.191). Catalysed by mannose PTS system EIIA component: N7U68_07905.
* GDP-L-fucose <=> GDP-4-dehydro-6-deoxy-D-mannose. GDP-L-fucose + NADP+ <=> GDP-4-dehydro-6-deoxy-D-mannose + NADPH + H+ (R05692, EC 1.1.1.271). Catalysed by GDP-L-fucose synthase: N7U68_06375.

Other genes on the map:
* neuC (N7U68_00645): UDP-N-acetylglucosamine 2-epimerase [K18429; EC 3.2.1.184]
* N7U68_00670: N-acetylneuraminate synthase family protein [K18430; EC 2.5.1.101]
* N7U68_00770: acylneuraminate cytidylyltransferase family protein [K18431; EC 2.7.7.82]
* gmd (N7U68_06380): GDP-mannose 4,6-dehydratase [K01711; EC 4.2.1.47]
* rfbG (N7U68_17340): CDP-glucose 4,6-dehydratase [K01709; EC 4.2.1.45]

This pathway is Amino sugar and nucleotide sugar metabolism - Roseovarius pelagicus.
KEGG pathway rpel00520
Class: Metabolism > Glycan biosynthesis and metabolism

Modules complete in this genome:
* UDP-Glc biosynthesis, Glc => UDP-Glc (M00549)
* UDP-GlcNAc biosynthesis, prokaryotes, Fru-6P => UDP-GlcNAc (M00909)
* UDP-MurNAc biosynthesis, Fru-6P => UDP-MurNAc (M00995)
* UDP-GlcA/GalA biosynthesis, UDP-Glc => UDP-GlcA => UDP-GalA (M00999)
* GDP-Man biosynthesis, Fru-6P => GDP-Man (M01000)
